WRKY31 targets
Arabidopsis thaliana, PlantRegMap

Transcription factor gene: AT4G22070
Family: WRKY
Product: WRKY DNA-binding protein 31
Method: promoter motif matches that lie in conserved elements or pass the FunTFBS conservation filter

Targets with a functional binding site (FunTFBS) (81):
3BETAHSD/D1, AT1G15530, AT1G21380, AT1G23560, AT1G25390, AT1G27890, AT1G44970, AT1G48200, AT1G52200, AT1G59570, AT1G59910, AT1G62320, AT1G69520, AT1G73970, AT2G21160, AT2G30100, AT2G32380, AT2G37585, AT3G04721, AT3G45180, AT3G46340, AT3G47670, AT3G48570, AT3G51360, AT4G04315,
AT4G20930, AT4G21170, AT4G22850, AT4G27740, AT4G27852, AT5G01890, AT5G05230, AT5G07040, AT5G07360, AT5G08310, AT5G19750, AT5G23340, AT5G25050, AT5G35735, AT5G42440, AT5G45670, AT5G59680, AT5G59990, ATERDJ2B, ATMND1, CAM2, CAM3, CKB3, CRK29, CYP705A1,
ENGase85A, ENT1, EXO70C2, GAMT2, GCS1, GER1, GSO1, IPK2a, ISU1, MEE16, MEE39, MIR157c, MPK2, NCS1, NHO1, NPR1, NRT2.4, OBE1, PDE337, PDIL1-3, PP2-B2, PSK3, PYD2, SAP10, SOG1,
SP1L3, TLP1, UPS1, VSR5, VSR6, WRKY7

Targets with a motif in a conserved element (135):
AT4G39670, AT5G62420, AT1G68940, AT4G24090, AT5G57760, RAV2, AT4G16710, AT1G17450, AT2G37780, AT1G48640, CRK26, AAE18, AT4G32870, NAC101, ZFP8, AT2G13350, RLP52, AT1G77765, AT4G30640, AT5G40275, OXS3, AT3G21351, FRU, AT1G62590, AT2G34350,
ATMG01030, AT2G42170, AT3G55840, MIR169j, AT2G07673, AT2G43760, AT5G01980, AKR4C10, AT5G07950, HAP6, ATB' GAMMA, AT2G45023, AT3G15518, AT4G02250, MMD1, AT5G11970, CYP705A6, AT1G08310, MED6, AT4G24175, PROT2, mtACP2, AT1G12451, RLP2, GLP5,
AT3G41979, CAX4, AT1G13550, AT1G75230, IAA19, ELF4-L4, AT3G09960, AT1G10490, NSL1, UVR8, AT3G58200, AT1G55450, AT1G80450, AT3G23175, SULTR3;5, AT4G30490, AT3G28480, AT4G21140, AT3G45420, BAS1, AT4G22530, AT1G19380, AT3G49130, NPR4, BGLU46,
AT4G38820, VIK, AtVEX1, AT2G07667, AT2G28450, AT1G74780, RBL7, AT5G57200, AT5G22840, FH8, AT5G01970, AT2G01020, AT5G67411, ALPHA DOX2, AT5G52140, AT5G41170, CRK5, AT3G29430, MYB37, SPHK2, SYP131, MEK1, CHX26, AT3G24518, BSK7,
AT3G01920, AT2G01990, PIP5K3, AT1G55460, OFP16, AT5G18210, AT5G57230, AT1G11925, AT3G18930, ATMG00300, AT3G09430, AT2G28940, AT5G62150, AT4G33985, AT1G04390, AT5G58720, AT2G27660, AT4G04221, AT3G28670, NHX4, AT1G17640, AT4G20770, AT5G43100, CYP705A27, AT2G30180,
AT4G33590, AT5G63200, AT4G37240, AT1G74440, AT2G28460, GLIP5, AT2G17760, AT3G57700, MIR780, RIN4
